Limosilactobacillus vaginalis GSH01

Carbohydrate-active enzymes of this genome, by CAZy family (locus or protein name [GenBank protein]).
Taxonomy ID: 1633
Lineage: cellular organisms; Bacteria; Bacillati; Bacillota; Bacilli; Lactobacillales; Lactobacillaceae; Limosilactobacillus
Glycoside Hydrolases (GH) in 17 proteins; GlycosylTransferases (GT) in 24 proteins; Carbohydrate-Binding Modules (CBM) in 7 proteins

GH2
  NX824_06925 [UYD06898.1]
GH13
  NX824_01010 [UYD07393.1]
  NX824_01255 (GtfA) [UYD07437.1]
GH25
  NX824_03635 (fragment) [UYD07866.1]
  NX824_03640 (fragment) [UYD08017.1]
  NX824_02110 [UYD07596.1]
  NX824_01040 (fragment) [UYD07399.1]
GH31
  NX824_01025 [UYD07396.1]
GH36
  NX824_07455 [UYD06985.1]
GH65
  NX824_08180 [UYD07114.1]
GH68
  NX824_07980 (fragment) [UYD07075.1]
GH70
  NX824_03985 [UYD07927.1]
GH73
  NX824_00665 (fragment) [UYD07989.1]
  NX824_02590 [UYD07675.1]
  NX824_01785 [UYD07534.1]
GH73+CBM50+CBM50+CBM50+CBM50+CBM50
  NX824_00115 [UYD07224.1]
GT2
  NX824_08535 [UYD07177.1]
  NX824_02070 [UYD07588.1]
  NX824_03465 [UYD07834.1]
GT4
  NX824_02345 [UYD07641.1]
  NX824_02340 [UYD07640.1]
  NX824_02140 [UYD07602.1]
  NX824_02130 [UYD07600.1]
  NX824_08060 (Asp1) [UYD07090.1]
  NX824_06565 [UYD06829.1]
  NX824_08055 (Asp1) [UYD07089.1]
GT8
  NX824_03795 [UYD07895.1]
  NX824_03470 (fragment) [UYD07835.1]
  NX824_06470 (fragment) [UYD06812.1]
GT14
  NX824_02125 [UYD07599.1]
GT28
  NX824_05370 (MurG) [UYD06636.1]
GT51
  NX824_03645 [UYD07867.1]
  NX824_02750 [UYD07704.1]
GT111
  NX824_02065 [UYD07587.1]
GT113
  NX824_02085 [UYD07591.1]
  NX824_03455 (fragment) [UYD07832.1]
  NX824_03460 (fragment) [UYD07833.1]
GT119
  NX824_05190 [UYD08029.1]
  NX824_06015 [UYD06730.1]
GT125
  NX824_02075 [UYD07589.1]
CBM34+GH13
  NX824_01090 [UYD07992.1]
CBM50
  NX824_02470 [UYD07652.1]
  NX824_05260 [UYD06616.1]
  NX824_06280 [UYD06776.1]
  NX824_02450 [UYD07650.1]
  NX824_04480 [UYD06469.1]